# Cytoskeleton organisation > microtubular network > microtubule Tubulin heterodimer formation > Augmin gamma-Tubulin Ring Complex recruiting complex > component AUG7

Organism: Quercus lobata
Source: MapMan bin assignment (PLAZA 5.0)

Genes assigned to this bin (1):
- QL04p053109

Identifier: 20.1.2.2.7
Parent bin: Cytoskeleton organisation > microtubular network > microtubule Tubulin heterodimer formation > Augmin gamma-Tubulin Ring Complex recruiting complex
